Pathway: Methane metabolism - Xanthomonas euroxanthea
KEGG pathway xeu00680
Organism: Xanthomonas euroxanthea (Prokaryotes > Bacteria > other Gammaproteobacteria > Xanthomonas)
Genes are placed on KEGG's reference pathway by orthology. The organism may not use every step.
Class: Metabolism > Energy metabolism

Methane is metabolized principally by methanotrophs and methanogens in the global carbon cycle. Methanotrophs consume methane as the only source of carbon, while methanogens produce methane as a metabolic byproduct. Methylotrophs, which are microorganisms that can obtain energy for growth by oxidizing one-carbon compounds, such as methanol and methane, are situated between methanotrophs and methanogens. Methanogens can obtain energy for growth by converting a limited number of substrates to methane under anaerobic conditions. Three types of methanogenic pathways are known: CO2 to methane, methanol to methane, and acetate to methane. Methanogens use 2-mercaptoethanesulfonate (CoM; coenzyme M) as the terminal methyl carrier in methanogenesis and have four enzymes for CoM biosynthesis. Coenzyme B-Coenzyme M heterodisulfide reductase (Hdr), requiring for the final reaction steps of methanogenic pathway, is divided into two types: cytoplasmic HdrABC in most methanogens and membrane-bound HdrED in Methanosarcina species. In methanotrophs and methyltrophs methane is oxidized to form formaldehyde, which is at the diverging point for further oxidation to CO2 for energy source and assimilation for biosynthesis. There are three pathways that convert formaldehyde to C2 or C3 compounds: serine pathway, ribulose monophosphate pathway, and xylulose monophosphate pathway. The first two pathways are found in prokaryotes and the third is found in yeast. As a special case of methylotrophs, various amines can be used as carbon sources in trimethylamine metabolism.

## Serine biosynthesis, glycerate-3P => serine (module M00020, partly present)
1. 3-Phospho-D-glycerate => 3-Phosphonooxypyruvate. 3-Phospho-D-glycerate + NAD+ <=> 3-Phosphonooxypyruvate + NADH + H+ (R01513, EC 1.1.1.95). Catalysed by D-3-phosphoglycerate dehydrogenase / 2-oxoglutarate reductase: XSP_000021, serA (XSP_001946).
2. 3-Phosphonooxypyruvate => O-Phospho-L-serine. O-Phospho-L-serine + 2-Oxoglutarate <=> 3-Phosphonooxypyruvate + L-Glutamate (R04173, EC 2.6.1.52). Catalysed by phosphoserine aminotransferase: serC (XSP_001707).
3. O-Phospho-L-serine => L-Serine. Reaction R00582. No gene is listed for this step.

## Further reactions
- Glycine => L-Serine. 5,10-Methylenetetrahydrofolate + Glycine + H2O <=> Tetrahydrofolate + L-Serine (R00945, EC 2.1.2.1). Catalysed by glycine hydroxymethyltransferase: XSP_003356.
- 2-Phospho-D-glycerate <=> Phosphoenolpyruvate. 2-Phospho-D-glycerate <=> Phosphoenolpyruvate + H2O (R00658, EC 4.2.1.11). Catalysed by enolase 1/2/3: eno (XSP_001818).
- Phosphoenolpyruvate => Oxaloacetate. Orthophosphate + Oxaloacetate <=> H2O + Phosphoenolpyruvate + CO2 (R00345, EC 4.1.1.31). Catalysed by phosphoenolpyruvate carboxylase: ppc (XSP_000814).
- Oxaloacetate => (S)-Malate. (S)-Malate + NAD+ <=> Oxaloacetate + NADH + H+ (R00342, EC 1.1.1.37). Catalysed by malate dehydrogenase: XSP_000989.
- Acetate <=> Acetyl-CoA. ATP + Acetate + CoA <=> AMP + Diphosphate + Acetyl-CoA (R00235, EC 6.2.1.1). Catalysed by acetyl-CoA synthetase: acs (XSP_003927).
- (2R)-3-Sulfolactate => 3-Sulfopyruvate. (2R)-3-Sulfolactate + NAD+ <=> 3-Sulfopyruvate + NADH + H+ (R07136, EC 1.1.1.37). Catalysed by malate dehydrogenase: XSP_000989.
- Glycerone phosphate <=> D-Fructose 1,6-bisphosphate. D-Fructose 1,6-bisphosphate <=> Glycerone phosphate + D-Glyceraldehyde 3-phosphate (R01068, EC 4.1.2.13). Catalysed by fructose-bisphosphate aldolase, class I: XSP_003173.
- D-Fructose 1,6-bisphosphate => D-Fructose 6-phosphate. D-Fructose 1,6-bisphosphate + H2O <=> D-Fructose 6-phosphate + Orthophosphate (R00762, EC 3.1.3.11). Catalysed by fructose-1,6-bisphosphatase I: XSP_000103.
- D-Fructose 6-phosphate => D-Fructose 1,6-bisphosphate. ATP + D-Fructose 6-phosphate <=> ADP + D-Fructose 1,6-bisphosphate (R00756, EC 2.7.1.11). Catalysed by ATP-dependent phosphofructokinase / diphosphate-dependent phosphofructokinase: XSP_003276.
- Methanol => Formaldehyde. Methanol + 2 Ferricytochrome cL <=> Formaldehyde + 2 Ferrocytochrome cL + 2 H+ (R01146, EC 1.1.2.10). Catalysed by lanthanide-dependent methanol dehydrogenase: XSP_000670.
- L-Serine => 5,10-Methylenetetrahydromethanopterin. L-Serine + 5,6,7,8-Tetrahydromethanopterin <=> 5,10-Methylenetetrahydromethanopterin + Glycine + H2O (R09099, EC 2.1.2.1). Catalysed by glycine hydroxymethyltransferase: XSP_003356.
- 2-Phospho-D-glycerate <=> 3-Phospho-D-glycerate (R01518, EC 5.4.2.11). Catalysed by 2,3-bisphosphoglycerate-dependent phosphoglycerate mutase: gpmA (XSP_002806).
- Pyruvate => Phosphoenolpyruvate. ATP + Pyruvate + H2O <=> AMP + Phosphoenolpyruvate + Orthophosphate (R00199, EC 2.7.9.2). Catalysed by pyruvate, water dikinase: ppsA (XSP_002291).
- Formaldehyde <=> S-(Hydroxymethyl)glutathione. Glutathione + Formaldehyde <=> S-(Hydroxymethyl)glutathione (R06982, EC 4.4.1.22). Catalysed by S-(hydroxymethyl)glutathione synthase: gfa (XSP_000761).
- S-(Hydroxymethyl)glutathione => S-Formylglutathione. S-(Hydroxymethyl)glutathione + NAD+ <=> S-Formylglutathione + NADH + H+ (R06983, EC 1.1.1.284). Catalysed by S-(hydroxymethyl)glutathione dehydrogenase / alcohol dehydrogenase: XSP_000674, XSP_000760.
- S-Formylglutathione => Formate. S-Formylglutathione + H2O <=> Formate + Glutathione (R00527, EC 3.1.2.12). Catalysed by S-formylglutathione hydrolase: fghA (XSP_000762).

## Compounds on the reference map, across all species
CO2; Pyruvate; Acetyl-CoA; Acetate; Oxaloacetate; Glycine; Glyoxylate; Formate; L-Serine; Formaldehyde; Phosphoenolpyruvate; L-Tyrosine; D-Fructose 6-phosphate; Tetrahydrofolate; Glycerone phosphate; D-Glyceraldehyde 3-phosphate; Methanol; 5,10-Methylenetetrahydrofolate; (S)-Malate; Hydroxypyruvate; Glycerone; 3-Phospho-D-glycerate; D-Ribulose 5-phosphate; Methylamine; Acetyl phosphate; D-Xylulose 5-phosphate; CO; D-Glycerate; 2-Oxoadipate; D-Fructose 1,6-bisphosphate; Tyramine; Dimethylamine; Trimethylamine; Sulfoacetaldehyde; 2-Phospho-D-glycerate; Methanofuran; Coenzyme F420; Formylmethanofuran; O-Phospho-L-serine; S-Formylglutathione; N-Methyl-L-glutamate; Reduced coenzyme F420; Trimethylamine N-oxide; 5,6,7,8-Tetrahydromethanopterin; 5-Formyl-5,6,7,8-tetrahydromethanopterin; Methane; 3-Phosphonooxypyruvate; Coenzyme M; 2-(Methylthio)ethanesulfonate; 5,10-Methenyltetrahydromethanopterin; L-Malyl-CoA; 5,10-Methylenetetrahydromethanopterin; 5-Methyl-5,6,7,8-tetrahydromethanopterin; Coenzyme B; 5-Amino-6-(1-D-ribitylamino)uracil; Coenzyme M 7-mercaptoheptanoylthreonine-phosphate heterodisulfide; 3-Sulfopyruvate; D-arabino-Hex-3-ulose 6-phosphate; (2R)-O-Phospho-3-sulfolactate; (2R)-3-Sulfolactate; S-(Hydroxymethyl)glutathione; (R)-(Homo)2-citrate; 2-Oxopimelate; 2-Oxosuberate; 7-Oxoheptanoic acid; 7-Mercaptoheptanoic acid; 7-Mercaptoheptanoylthreonine; (-)-threo-Iso(homo)2-citrate; (R)-(Homo)3-citrate; (-)-threo-Iso(homo)3-citrate; 5-Methyl-H4SPT; Tetrahydrosarcinapterin; Coenzyme F420-3; Coenzyme F420-1; Coenzyme F420-0; 7,8-Didemethyl-8-hydroxy-5-deazariboflavin; (2S)-Lactyl-2-diphospho-5'-guanosine; (2S)-2-Phospholactate; cis-(Homo)2-aconitate; cis-(Homo)3-aconitate; gamma-Glutamyltyramine; (5-Formylfuran-3-yl)methyl phosphate; [5-(Aminomethyl)furan-3-yl]methyl phosphate; [5-(Aminomethyl)furan-3-yl]methyl diphosphate; (4-{4-[2-(gamma-L-Glutamylamino)ethyl]phenoxymethyl}furan-2-yl)methanamine; 5-Amino-5-(4-hydroxybenzyl)-6-(D-ribitylimino)-5,6-dihydrouracil; Dehydro coenzyme F420-0; Enolpyruvoyl-2-diphospho-5'-guanosine

## Related pathways
- Glycolysis / Gluconeogenesis; Pentose phosphate pathway; Glycine, serine and threonine metabolism; Lysine biosynthesis; Glyoxylate and dicarboxylate metabolism; Other carbon fixation pathways; Riboflavin metabolism; Folate biosynthesis; Nitrogen metabolism; Sulfur metabolism
